Galactose metabolism in Desulfovibrio intestinalis

Class: Carbohydrate metabolism. Proteins placed by automatic annotation (unreviewed entries).

Member: UDP-glucose 4-epimerase (EC 5.1.3.2). Genes: HNQ38_002619 (A0A7W8C507)
  UDP-alpha-D-glucose = UDP-alpha-D-galactose [RHEA:22168]
